# Vesicle trafficking > post-Golgi trafficking > clathrin coated vesicle (CCV) machinery > CCV plasma membrane detachment > dynamin (DRP2)

Organism: Schrenkiella parvula
Source: MapMan bin assignment (PLAZA 5.0)

Genes assigned to this bin (2):
- Sp2g04970
- Sp1g08880

Identifier: 22.3.1.9.1
Parent bin: Vesicle trafficking > post-Golgi trafficking > clathrin coated vesicle (CCV) machinery > CCV plasma membrane detachment
